Protoporphyrin-IX biosynthesis in Natronorubrum halalkaliphilum

Class: Porphyrin-containing compound metabolism. Proteins placed by automatic annotation (unreviewed entries).

Sub-pathway: 5-aminolevulinate from L-glutamyl-tRNA(Glu)
Step 1 of 2: glutamyl-tRNA reductase (EC 1.2.1.70). Genes: hemA (GS429_20835, A0A6B0VS56)
  (S)-4-amino-5-oxopentanoate + tRNA(Glu) + NADP(+) = L-glutamyl-tRNA(Glu) + NADPH + H(+) [RHEA:12344]
Step 2 of 2: glutamate-1-semialdehyde 2,1-aminomutase (EC 5.4.3.8). Genes: hemL (GS429_12745, A0A6B0VR08)
  (S)-4-amino-5-oxopentanoate = 5-aminolevulinate [RHEA:14265]

Sub-pathway: coproporphyrinogen-III from 5-aminolevulinate
Step 1 of 4: porphobilinogen synthase (EC 4.2.1.24). Genes: hemB (GS429_12735, A0A6B0VP61)
  2 5-aminolevulinate = porphobilinogen + 2 H2O + H(+) [RHEA:24064]
Step 4 of 4: uroporphyrinogen decarboxylase (EC 4.1.1.37). Genes: hemE (GS429_00175, A0A6B0VG97)
  uroporphyrinogen III + 4 H(+) = coproporphyrinogen III + 4 CO2 [RHEA:19865]
